MapMan bin: Lipid metabolism > glycerolipid biosynthesis > phosphatidylcholine > choline homeostasis > choline kinase
Species: Pisum sativum
Database: MapMan bin assignment (PLAZA 5.0)
Identifier: 5.2.5.5.2
Parent bin: Lipid metabolism > glycerolipid biosynthesis > phosphatidylcholine > choline homeostasis

Genes assigned to this bin (4):
Psat4g144040, Psat0s1172g0280, Psat5g223320, Psat6g190600
